Pantothenate and CoA biosynthesis in Cohnella cholangitidis
Subsystem of 2598458.3 (emmamglass/ProbioticsAndWomensHealth), a genome-scale metabolic model of Cohnella cholangitidis. It holds 14 reactions and 23 genes.
The model file names no subsystems; reactions are grouped by the subsystem or pathway that their identifiers have in BiGG, VMH, KEGG or MetaCyc, so a group may be only a fragment of its pathway.
Identifiers like coh:EAV92_16965 are KEGG genes, often of other species, which seem to stand in for this genome's matching genes.

1. Acetolactate Synthase (rxn33164_c), EC 2.2.1.6
   2 Pyruvate + H+ -> CO2 + ALCTT  (cytosol)
   Genes: coh:EAV92_16965 or pib:BBD41_12245 or cohn:KCTCHS21_15400 or ccl:Clocl_4066 or coh:EAV92_16960 or cohn:KCTCHS21_15390

2. 2,3-Dihydroxy-3-Methylbutanoate:Nadp+ Oxidoreductase (Isomerizing) (rxn33637_c), EC 1.1.1.86
   ALCTT + NADPH + H+ <-> 2,3-Dihydroxy-isovalerate + NADP  (cytosol)
   Genes: cohn:KCTCHS21_15410

3. 2,3-Dihydroxy-3-methylbutanoate hydro-lyase (rxn32553_c), EC 4.2.1.9
   2,3-Dihydroxy-isovalerate -> H2O + 3-Methyl-2-oxobutanoate  (cytosol)
   Genes: coh:EAV92_03300

4. 3-CH3-2-OXOBUTANOATE-OH-CH3-XFER-RXN (rxn30578_c), EC 2.1.2.11
   H2O + 3-Methyl-2-oxobutanoate + 5-10-Methylenetetrahydrofolate <-> 2-Dehydropantoate + Tetrahydrofolate  (cytosol)
   Genes: cohn:KCTCHS21_26350

5. (R)-Pantoate:NADP+ 2-oxidoreductase (rxn37906_c), EC 1.1.1.169
   Pantoate + NADP <-> NADPH + H+ + 2-Dehydropantoate  (cytosol)
   Genes: cohn:KCTCHS21_56730 or cohn:KCTCHS21_40890 or paeh:H70357_03495

6. CoA:apo-[acyl-carrier-protein] pantetheinephosphotransferase (rxn06023_c), EC 2.7.8.-, 2.7.8.7
   apo-ACP + CoA <-> Adenosine 3-5-bisphosphate + ACP  (cytosol)
   Genes: dae:Dtox_0929 or cohn:KCTCHS21_51740 or ccl:Clocl_1800 or bgy:BGLY_0419

7. ATP:pantothenate 4'-phosphotransferase (rxn02128_c), EC 2.7.1.33, 2.7.1.34
   Pantetheine + ATP <-> Phosphopantetheine + ADP + H+  (cytosol)
   Genes: cohn:KCTCHS21_00790

8. Dephospho-CoA nucleotidohydrolase (rxn02176_c), EC 3.6.1.9
   H2O + Dephospho-CoA <-> AMP + 2 H+ + Phosphopantetheine  (cytosol)
   Genes: nah:F5544_28270

9. Pantetheine-Phosphate Adenylyltransferase (rxn32643_c), EC 2.7.7.3
   ATP + Phosphopantetheine -> PPi + Dephospho-CoA  (cytosol)
   Genes: cohn:KCTCHS21_38890

10. Dephospho-Coa Kinase (rxn33067_c), EC 2.7.1.24
   ATP + Dephospho-CoA -> ADP + CoA + H+  (cytosol)
   Genes: cohn:KCTCHS21_43190 or ase:ACPL_1833

11. ATP:pantothenate 4'-phosphotransferase (rxn12510_c), EC 2.7.1.33
   ATP + PAN <-> ADP + H+ + 4-phosphopantothenate  (cytosol)
   Genes: cohn:KCTCHS21_00790

12. (R)-4'-Phosphopantothenate:L-Cysteine Ligase (rxn09177_c), EC 6.3.2.5
   4-phosphopantothenate + CTP + L-Cysteine -> PPi + CMP + 2 H+ + (R)-4'-Phosphopantothenoyl-L-cysteine  (cytosol)
   Genes: cohn:KCTCHS21_39300 or ast:Asulf_00329

13. N-[(R)-4'-Phosphopantothenoyl]-L-cysteine carboxy-lyase (rxn02341_c), EC 4.1.1.36
   (R)-4'-Phosphopantothenoyl-L-cysteine + H+ -> Phosphopantetheine + CO2  (cytosol)
   Genes: cohn:KCTCHS21_39300 or ast:Asulf_00329

14. ATP:pantothenate 4'-phosphotransferase (rxn03047_c), EC 2.7.1.33
   N-Pantothenoylcysteine + ATP <-> ADP + H+ + (R)-4'-Phosphopantothenoyl-L-cysteine  (cytosol)
   Genes: cohn:KCTCHS21_00790

Genes: cohn:KCTCHS21_15410, coh:EAV92_16965, pib:BBD41_12245, cohn:KCTCHS21_15400, ccl:Clocl_4066, coh:EAV92_16960, cohn:KCTCHS21_15390, dae:Dtox_0929, cohn:KCTCHS21_51740, ccl:Clocl_1800, bgy:BGLY_0419, cohn:KCTCHS21_39300, ast:Asulf_00329, cohn:KCTCHS21_26350, cohn:KCTCHS21_56730, cohn:KCTCHS21_40890, paeh:H70357_03495, cohn:KCTCHS21_43190, ase:ACPL_1833, nah:F5544_28270, coh:EAV92_03300, cohn:KCTCHS21_00790, cohn:KCTCHS21_38890